Galactose metabolism in Microbacterium oxydans
Subsystem of EMBL GEMs Microbacterium oxydans, a genome-scale metabolic model of Microbacterium oxydans. It holds 3 reactions.
The model file names no subsystems; reactions are grouped by the subsystem or pathway that their identifiers have in BiGG, VMH, KEGG or MetaCyc, so a group may be only a fragment of its pathway.

1. Galactose 1 phosphate uridylyltransferase, EC 2.7.7.64
   Alpha-D-Galactose 1-phosphate + H+ + UTP <=> Diphosphate + UDPgalactose  (cytosol)

2. Beta-glucuronidase (tryptophanyl)
   H2O + Tryptophanyl-beta-D-glucuronide => D-Glucuronate + H+ + L-Tryptophan  (cytosol)

3. Glucuronosyltransferase (tryptophanyl)
   L-Tryptophan + UDP-D-glucuronate <=> UDP + Tryptophanyl-beta-D-glucuronide  (cytosol)